# Caprolactam degradation - Pseudomonas corrugata
KEGG pathway pcg00930
Organism: Pseudomonas corrugata (Prokaryotes > Bacteria > other Gammaproteobacteria > Pseudomonas)
Projected from a reference pathway through KEGG orthologs, so not all of it need apply to this organism.
Only part of this genome's gene assignments is listed here.
Class: Metabolism > Xenobiotics biodegradation and metabolism

## Reactions
* epsilon-Caprolactone => 6-Hydroxyhexanoic acid. epsilon-Caprolactone + H2O <=> 6-Hydroxyhexanoic acid (R03751, EC 3.1.1.17). Catalysed by gluconolactonase: AXG94_02725.
* 5-Carboxy-2-pentenoyl-CoA => (3S)-3-Hydroxyadipyl-CoA. 5-Carboxy-2-pentenoyl-CoA + H2O <=> (3S)-3-Hydroxyadipyl-CoA (R06942, EC 4.2.1.17). Catalysed by enoyl-CoA hydratase: AXG94_01765; 3-hydroxyacyl-CoA dehydrogenase / enoyl-CoA hydratase / 3-hydroxybutyryl-CoA epimerase: AXG94_06910; 3-hydroxyacyl-CoA dehydrogenase / enoyl-CoA hydratase / 3-hydroxybutyryl-CoA epimerase / enoyl-CoA isomerase: fadB (AXG94_24705).
* (3S)-3-Hydroxyadipyl-CoA => 3-Oxoadipyl-CoA. (3S)-3-Hydroxyadipyl-CoA + NAD+ <=> 3-Oxoadipyl-CoA + NADH + H+ (R06941, EC 1.1.1.35). Catalysed by 3-hydroxyacyl-CoA dehydrogenase / enoyl-CoA hydratase / 3-hydroxybutyryl-CoA epimerase: AXG94_06910; 3-hydroxyacyl-CoA dehydrogenase / enoyl-CoA hydratase / 3-hydroxybutyryl-CoA epimerase / enoyl-CoA isomerase: fadB.
* Cyclohexyl isocyanide => N-Cyclohexylformamide. N-Cyclohexylformamide <=> Cyclohexyl isocyanide + H2O (R05771, EC 4.2.1.103). Catalysed by cyclohexyl-isocyanide hydratase: AXG94_06590.
